Glutathione metabolism in Caloranaerobacter azorensis H53214
Subsystem of Caloranaerobacter_azorensis_H53214_SEED_model (LuisSoares/MMinte), a genome-scale metabolic model of Caloranaerobacter azorensis H53214. It holds 4 reactions and 11 genes.
The model file names no subsystems; reactions are grouped by the subsystem or pathway that their identifiers have in BiGG, VMH, KEGG or MetaCyc, so a group may be only a fragment of its pathway.

1. L cysteinylglycine dipeptidase (rxn00650_c0), EC 3.4.11.1, 3.4.11.2, 3.4.11.23
   H2O + Cys-Gly <=> Glycine + L-Cysteine  (cytosol_0)
   Genes: (fig|1156417.3.peg.582 or RefSeq.1156417.3.AZTB01000008.CDS.11542.12288.fwd) or fig|1156417.3.peg.60

2. 5 oxo L proline amidohydrolase ATP hydrolysing (rxn00186_c0), EC 3.5.2.9
   2 H2O + ATP + 5-Oxoproline => ADP + Phosphate + L-Glutamate + H+  (cytosol_0)
   Genes: RefSeq.1156417.3.AZTB01000048.CDS.8965.9822.rev or fig|1156417.3.peg.1783

3. glutathione gamma glutamylaminopeptidase (rxn00350_c0), EC 2.3.2.2, 3.4.19.13
   Cys-Gly + L-Glutamate => H2O + GSH  (cytosol_0)
   Genes: unknown gene

4. Thiosulfate:thiol sulfurtransferase (rxn06060_c0), EC 2.8.1.3
   2 GSH + H2S2O3 <=> H+ + Sulfite + Oxidized glutathione + H2S  (cytosol_0)
   Genes: RefSeq.1156417.3.AZTB01000107.CDS.1850.2992.rev or RefSeq.1156417.3.AZTB01000060.CDS.4513.5670.fwd or RefSeq.1156417.3.AZTB01000001.CDS.91223.92401.rev or fig|1156417.3.peg.1982 or fig|1156417.3.peg.102 or fig|1156417.3.peg.2342